stachyose biosynthesis

Organism: Sorghum bicolor
Source: SorghumBicolorCyc table of 20230103 (computationally predicted pathway/genome database)

Steps:
1. UDP-α-D-galactose + myo-inositol => H+ + galactinol + UDP (EC 2.4.1.123; 2.4.1.123-RXN)
   enzyme: UDP-galactose:myo-inositol 3-α-D-galactosyltransferase, encoded by Sobic.007G064400, Sobic.001G391300, Sobic.002G423600
2. galactinol + sucrose => myo-inositol + raffinose (EC 2.4.1.82; 2.4.1.82-RXN)
   enzyme: raffinose synthase, encoded by Sobic.010G057300, Sobic.010G057400, Sobic.003G052300, Sobic.001G019000, Sobic.001G044800, Sobic.006G122400, Sobic.002G075800
3. galactinol + raffinose => myo-inositol + stachyose (EC 2.4.1.67; 2.4.1.67-RXN)
   enzyme: α-D-galactosyl-(1-3)-1D-myo-inositol:raffinose galactosyltransferase, encoded by Sobic.005G210100

Genes (11): Sobic.007G064400, Sobic.001G391300, Sobic.002G423600, Sobic.010G057300, Sobic.010G057400, Sobic.003G052300, Sobic.001G019000, Sobic.001G044800, Sobic.006G122400, Sobic.002G075800, Sobic.005G210100

Identifier: PWY-5337
Synonyms: raffinose biosynthesis
Pathway class: Oligosaccharide Biosynthesis
Evidence in the reference record: experimental
References: PMID 10334866, 11115877, 11846875, 15474032

Summary (from the reference record of this pathway):
General Information: Stachyose and raffinose are two members of the so-called 'raffinose series' of sucrosyl oligosaccharides (also known as raffinose family oligosaccharides, RFOs). Sucrosyl oligosaccharides represent a large portion of primary oligosaccharides in plants (defined as oligosaccharides synthesized by the action of a glycosyl transferase that mediates the transfer of a glycopyranosyl residue to either the glucopyranosyl or fructofuranosyl moiety of sucrose. They are differentiated from secondary oligosaccharides which are generated by the hydrolysis of higher oligosaccharides, polysaccharides or heterosides. For review, see ). Members of the raffinose series occur at least in traces in each plant family; it is one of the most widespread sucrosyl oligosaccharide series in flowering plants and might even be ubiquitous (see for review). This series comprises raffinose, stachyose, verbascose,ajugose (see also ajugose biosynthesis I (galactinol-dependent)) as well as several other compounds with a higher degree of polymerization (DP; the highest is a nonasaccharide; none of these higher-DP oligosaccharides in the series have not yet been named). The sugars of this series consist of α1,6-linked chains of D-galactose attached to the 6-glucosyl position of sucrose. They are synthesized in leaves, roots and tubers. Raffinose is usually found in all parts of the plants including seeds, unless another sucrosyl oligosaccharide series prevails. Stachyose is often the main oligosaccharide in storage organs although variations occur between species. Functionally, these soluble carbohydrates are used for carbon transport and storage by the plant, although they have also been reported as possibly acting as protective agents during maturation of drying seeds and during cold stress [PMID 12223781, 11115899]. Sugars of this series have long been considered as undesirable non-digestible factors that promote flatulence. Recently, however, it has been suggested that they might have beneficial effects on the gut microflora. Moreover, they have been suggested for non-food applications (organ preservation) [PMID 11308150]. Enzymes of the pathway: The first step of the biosynthesis starts with the formation of the unusual galactosyl donor galactinol. The enzyme allowing the formation of this compound is galactinol synthase, which catalyzes the transfer of a galactosyl residue from UDP-galactose onto myo-inositol [UDP-galactose:myo-inositol (1-α-D) galactosyltransferase]. Several enzymes with this activity have been characterized and purified. The only known function of galactinol is in the biosynthesis of RFOs; it has therefore been postulated that galactinol synthase might be the committed and regulatory step for the synthesis of these compounds. The following step consists in the transfer of galactosyl units from galactinol to sucrose to form raffinose, the first RFO of the series. The enzyme catalyzing this reaction is known as raffinose synthase (galactinol:sucrose 6-galactosyltransferase). Stachyose is formed by the additional incorporation of a galactosyl unit to raffinose by a stachyose synthase (galactinol:raffinose 6-galactosyltransferase).
